Pyridoxal 5'-phosphate salvage in Acidihalobacter ferrooxydans

Class: Cofactor metabolism. Proteins placed by automatic annotation (unreviewed entries).

Sub-pathway: pyridoxal 5'-phosphate from pyridoxine 5'-phosphate
Step 1 of 1: pyridoxal 5'-phosphate synthase (EC 1.4.3.5). Genes: pdxH (BW247_00840, A0A1P8UDH9)
  pyridoxine 5'-phosphate + O2 = pyridoxal 5'-phosphate + H2O2 [RHEA:15149]
  pyridoxamine 5'-phosphate + O2 + H2O = pyridoxal 5'-phosphate + H2O2 + NH4(+) [RHEA:15817]
